Pathway: Biosynthesis of unsaturated fatty acids - Frankia alni
KEGG pathway fal01040
Organism: Frankia alni (Prokaryotes > Bacteria > Actinomycetota > Frankia)
The steps and any description are KEGG's general ones. This genome's genes are matched to them by orthology.
Class: Metabolism > Lipid metabolism

## Reactions
- Palmitoyl-CoA => Hexadecanoic acid. Palmitoyl-CoA + H2O <=> CoA + Hexadecanoic acid (R01274, EC 3.1.2.20). Catalysed by acyl-CoA thioesterase II: FRAAL1949, FRAAL3002, FRAAL4709, FRAAL4767, FRAAL6303.
- Octadecanoyl-[acyl-carrier protein] => Oleoyl-[acyl-carrier protein]. Octadecanoyl-[acyl-carrier protein] + 2 Reduced ferredoxin + Oxygen + 2 H+ <=> Oleoyl-[acyl-carrier protein] + 2 Oxidized ferredoxin + 2 H2O (R03370, EC 1.14.19.2). Catalysed by acyl-[acyl-carrier protein] desaturase: FRAAL0670, FRAAL3187.
- Stearoyl-CoA => Oleoyl-CoA. Stearoyl-CoA + 2 Ferrocytochrome b5 + Oxygen + 2 H+ <=> Oleoyl-CoA + 2 Ferricytochrome b5 + 2 H2O (R02222, EC 1.14.19.1). Catalysed by stearoyl-CoA desaturase (Delta-9 desaturase): FRAAL3449, FRAAL3781, FRAAL6278.
- Links Stearoyl-CoA and Oleoyl-CoA. Stearoyl-CoA + NADPH + H+ + Oxygen <=> Oleoyl-CoA + NADP+ + 2 H2O (R12048, EC 1.14.19.-). Catalysed by NADPH-dependent stearoyl-CoA 9-desaturase: desA (FRAAL6454); stearoyl-CoA 9-desaturase NADPH oxidoreductase: FRAAL6453.
- Palmitoyl-CoA => Palmitoleoyl-CoA. Palmitoyl-CoA + 2 Ferrocytochrome b5 + Oxygen + 2 H+ <=> Palmitoleoyl-CoA + 2 Ferricytochrome b5 + 2 H2O (R12173, EC 1.14.19.1). Catalysed by stearoyl-CoA desaturase (Delta-9 desaturase): FRAAL3449, FRAAL3781, FRAAL6278.
